Drought escape (DE) via ABA-independent pathway

Organism: Brachypodium distachyon
Source: Plant Reactome R-BDI-9928946

Inferred computationally, by protein orthology, from the curated rice pathway; names of forms and residue numbers follow that pathway's proteins.

Part of: Mild drought

Steps (the source gives no order; links and order are inferred where one step's product is used by another):

Step 1. Expression of ELF3 (ABA-independent)
Outputs: LOC100838991
Location: nucleoplasm
Leads to: step 2

Step 2. Expression of PRR37 (ABA-independent)
Outputs: LOC100838360
Location: nucleoplasm
Inhibitors (-): Mild drought [cytosol] | LOC100838991
Leads to: step 5

Step 3. Expression of MADS50 (ABA-independent)
Outputs: LOC100841167
Location: nucleoplasm
Leads to: step 5

Step 4. Expression of OsGI (ABA-independent)
Outputs: LOC100822621
Location: nucleoplasm
Activators (+): Mild drought [cytosol]
Leads to: step 5

Step 5. Expression of Hd1 (ABA-independent)
Outputs: LOC100830296
Location: nucleoplasm
Activators (+): LOC100838360
Inhibitors (-): LOC100841167 | LOC100822621
Leads to: step 6

Step 6. Expression of florigens (ABA-independent)
Outputs: VRN3
Location: nucleoplasm
Inhibitors (-): LOC100830296

Participating genes (6): LOC100822621, LOC100830296, LOC100838360, LOC100838991, LOC100841167, VRN3